Type IX secretion/gliding motility system in Runella slithyformis DSM 19594

Genome GCF_000218895.1 (Bacteroidota); 13 of 17 orthologous groups present.

- PorL, Type IX secretion system/gliding motility motor stator component PorL/GldL (COG6064): RUNSL_RS17245 (WP_013929184.1, 267 aa)
- PorM, Type IX secretion system/gliding motility motor rotor component PorM/GldM (COG6065): RUNSL_RS17250 (WP_013929185.1, 531 aa)
- PorN, Type IX secretion system/gliding motility periplasmic component PorN/GldN, forms PorK-PorN ring (COG6066): RUNSL_RS17255 (WP_013929186.1, 359 aa)
- PorP, Outer membrane porin, includes type IX secretion system component PorP/SprF (COG6067): RUNSL_RS04465 (WP_041342236.1, 345 aa), RUNSL_RS09120 (WP_013927584.1, 330 aa), RUNSL_RS14690 (WP_013928687.1, 335 aa), RUNSL_RS17235 (WP_013929182.1, 323 aa), RUNSL_RS29570 (WP_013928694.1, 302 aa)
- PorT, Type IX secretion system outer membrane porin PorT/SprT, contains beta-barrel domain (COG6069): RUNSL_RS05575 (WP_013926868.1, 211 aa), RUNSL_RS05730 (WP_013926900.1, 218 aa), RUNSL_RS06795 (WP_013927124.1, 219 aa), RUNSL_RS08490 (WP_013927461.1, 244 aa), RUNSL_RS08885 (WP_013927542.1, 227 aa), RUNSL_RS08910 (WP_041342634.1, 345 aa), RUNSL_RS10145 (WP_041340537.1, 193 aa), RUNSL_RS10275 (WP_013927803.1, 232 aa), RUNSL_RS25955 (WP_013930864.1, 211 aa), RUNSL_RS27230 (WP_041341853.1, 547 aa), RUNSL_RS29335 (WP_013926864.1, 289 aa)
- PorU, Type IX secretion system sortase component PorU (COG6070): RUNSL_RS03020 (WP_013926370.1, 1643 aa), RUNSL_RS12545 (WP_013928263.1, 1120 aa)
- PorV, Type IX secretion system outer membrane component PorV/LptO (COG6071): RUNSL_RS12540 (WP_013928262.1, 390 aa)
- PorW, Type IX secretion system component PorW/SprE, contains TPR repeats (COG6072): RUNSL_RS23865 (WP_013930467.1, 741 aa)
- Plug, Type IX secretion system periplasmic plug component (COG6074): RUNSL_RS27315 (WP_013931121.1, 432 aa)
- PorX, Response regulator PorX of type IX secretion system, combines REC and PglZ domains (COG6076): RUNSL_RS25675 (WP_013930813.1, 520 aa)
- SprA, Type IX secretion system outer membrane translocon component Sov/SprA (COG6073): RUNSL_RS07250 (WP_013927217.1, 2533 aa)
- CTD-A, Type IX system secreted protein, contains C-terminal sorting domain type A (COG6083): RUNSL_RS00535 (WP_013925889.1, 1230 aa), RUNSL_RS05050 (WP_013926764.1, 542 aa), RUNSL_RS05290 (WP_013926811.1, 603 aa), RUNSL_RS06915 (WP_013927149.1, 626 aa), RUNSL_RS07810 (WP_013927328.1, 515 aa), RUNSL_RS09030 (WP_169704635.1, 643 aa), RUNSL_RS09095 (WP_169704639.1, 782 aa), RUNSL_RS09460 (WP_013927652.1, 868 aa), RUNSL_RS09955 (WP_013927743.1, 1475 aa), RUNSL_RS10335 (WP_013927818.1, 954 aa), RUNSL_RS10350 (WP_013927821.1, 828 aa), RUNSL_RS10685 (WP_169704670.1, 889 aa), RUNSL_RS10690 (WP_013927892.1, 1337 aa), RUNSL_RS10910 (WP_013927936.1, 289 aa), RUNSL_RS11130 (WP_013927980.1, 344 aa), RUNSL_RS12465 (WP_013928249.1, 792 aa), RUNSL_RS18930 (WP_013929529.1, 1248 aa), RUNSL_RS19270 (WP_013929593.1, 361 aa), RUNSL_RS20065 (WP_013929735.1, 567 aa), RUNSL_RS20820 (WP_013929886.1, 208 aa), RUNSL_RS22680 (WP_013930240.1, 553 aa), RUNSL_RS23360 (WP_169704862.1, 573 aa), RUNSL_RS23925 (WP_013930480.1, 830 aa), RUNSL_RS25035 (WP_013930696.1, 304 aa), RUNSL_RS25460 (WP_169704912.1, 1053 aa), RUNSL_RS25640 (WP_013930806.1, 851 aa), RUNSL_RS26440 (WP_065762454.1, 453 aa), RUNSL_RS27005 (WP_013931063.1, 723 aa), RUNSL_RS29440 (WP_013927776.1, 396 aa), RUNSL_RS29485 (WP_013927933.1, 1275 aa), RUNSL_RS29635 (WP_013929083.1, 1266 aa), RUNSL_RS29985 (WP_013931329.1, 1245 aa), RUNSL_RS30265 (WP_013928765.1, 365 aa), RUNSL_RS31775 (WP_262504827.1, 124 aa)
- CTD-B, Type IX system secreted protein, contains C-terminal sorting domain type B (COG6085): RUNSL_RS03030 (WP_013926372.1, 581 aa), RUNSL_RS04255 (WP_169704564.1, 1210 aa), RUNSL_RS04580 (WP_013926678.1, 1221 aa), RUNSL_RS07120 (WP_041340343.1, 706 aa), RUNSL_RS09180 (WP_013927596.1, 791 aa), RUNSL_RS11110 (WP_041340582.1, 624 aa), RUNSL_RS11560 (WP_013928065.1, 467 aa), RUNSL_RS14685 (WP_041340744.1, 3425 aa), RUNSL_RS16695 (WP_169704755.1, 335 aa), RUNSL_RS19275 (WP_013929594.1, 466 aa), RUNSL_RS19470 (WP_169704805.1, 460 aa), RUNSL_RS20340 (WP_169704825.1, 591 aa), RUNSL_RS21350 (WP_013929976.1, 378 aa), RUNSL_RS23130 (WP_013930329.1, 955 aa), RUNSL_RS24200 (WP_013930535.1, 743 aa), RUNSL_RS25005 (WP_013930690.1, 720 aa), RUNSL_RS29460 (WP_169704662.1, 518 aa), RUNSL_RS29710 (WP_013929465.1, 667 aa)
Not found in this genome: PorK (COG6063), PorQ (COG6068), SprB (COG6075), CTD-C (COG6086)
